Organism: Winogradskyella sediminis. Proteins placed by automatic annotation (unreviewed entries).

Sub-pathway: L-homocysteine from O-succinyl-L-homoserine
Step 1 of 1. Genes: metZ (SAMN04489797_1856, A0A1H1T5G6)
  O-succinyl-L-homoserine + hydrogen sulfide = L-homocysteine + succinate [RHEA:27826]

Sub-pathway: L-homoserine from L-aspartate
Step 1 of 3: aspartate kinase (EC 2.7.2.4). Genes: SAMN04489797_1329 (A0A1H1R647), SAMN04489797_1391 (A0A1H1REA0)
  L-aspartate + ATP = 4-phospho-L-aspartate + ADP [RHEA:23776]
Step 1 of 3: aspartate kinase (EC 2.7.2.4); homoserine dehydrogenase (EC 1.1.1.3). Genes: SAMN04489797_2966 (A0A1H1WSF1)
  L-aspartate + ATP = 4-phospho-L-aspartate + ADP [RHEA:23776]
  L-homoserine + NAD(+) = L-aspartate 4-semialdehyde + NADH + H(+) [RHEA:15757]
  L-homoserine + NADP(+) = L-aspartate 4-semialdehyde + NADPH + H(+) [RHEA:15761]
Step 2 of 3: aspartate-semialdehyde dehydrogenase (EC 1.2.1.11). Genes: asd (SAMN04489797_1438, A0A1H1RKH7)
  L-aspartate 4-semialdehyde + phosphate + NADP(+) = 4-phospho-L-aspartate + NADPH + H(+) [RHEA:24284]

Sub-pathway: L-methionine from L-homocysteine (MetH route)
Step 1 of 1: methionine synthase (EC 2.1.1.13). Genes: SAMN04489797_1854 (A0A1H1T564)
  (6S)-5-methyl-5,6,7,8-tetrahydrofolate + L-homocysteine = (6S)-5,6,7,8-tetrahydrofolate + L-methionine [RHEA:11172]

Pathway: L-methionine biosynthesis via de novo pathway (amino-acid biosynthesis) in Winogradskyella sediminis.
